EMBL GEMs Verminephrobacter aporrectodeae subsp tuberculatae At4: Butanoate metabolism
Organism: Verminephrobacter aporrectodeae subsp tuberculatae At4
3 reactions and 2 genes.
The model file names no subsystems; reactions are grouped by the subsystem or pathway that their identifiers have in BiGG, VMH, KEGG or MetaCyc, so a group may be only a fragment of its pathway.

reaction | equation | compartment | EC | gene rule | PMID
ACTD: Acetoin dehydrogenase | NAD+ + R Acetoin => H+ + NADH + Diacetyl | cytosol | 1.1.1.303 | WP_010100124.1 | -
ACTDa: Acetoin dehydrogenase | NADP+ + R Acetoin => H+ + NADPH + Diacetyl | cytosol | - | WP_010100124.1 | -
HCO3E: HCO3 equilibration reaction | CO2 + H2O <=> H+ + Bicarbonate | cytosol | 4.2.1.1 | WP_010099860.1 (can also be spontaneous) | -